Ligand: SEMA3D
Organism: Sus scrofa

Receptors in cell-cell communication lists:
- NRP1: listed by ConnectomeDB2025; inferred from the human pair; PMID 15456815, 27799363
- NRP2: listed by ConnectomeDB2025; inferred from the human pair; PMID 15456815
- PLXNB3: listed by ConnectomeDB2025; inferred from the human pair; PMID 38628398
- PLXND1: listed by ConnectomeDB2025; inferred from the human pair; PMID 26243191, 27799363